IMP biosynthesis via salvage pathway in Cohnella fermenti

Class: Purine metabolism. Proteins placed by automatic annotation (unreviewed entries).

Sub-pathway: IMP from hypoxanthine
Step 1 of 1: hypoxanthine phosphoribosyltransferase (EC 2.4.2.8). Genes: hpt (E6C55_25160, A0A4S4BL38)
  IMP + diphosphate = hypoxanthine + 5-phospho-alpha-D-ribose 1-diphosphate [RHEA:17973]
  GMP + diphosphate = guanine + 5-phospho-alpha-D-ribose 1-diphosphate [RHEA:25424]
